Organism: Sulfobacillus thermosulfidooxidans DSM 9293. Proteins placed by automatic annotation (unreviewed entries).

Sub-pathway: CDP-diacylglycerol from sn-glycerol 3-phosphate
Step 3 of 3: phosphatidate cytidylyltransferase (EC 2.7.7.41). Genes: SAMN00768000_2892 (A0A1W1WLH1)
  a 1,2-diacyl-sn-glycero-3-phosphate + CTP + H(+) = a CDP-1,2-diacyl-sn-glycerol + diphosphate [RHEA:16229]

Pathway: CDP-diacylglycerol biosynthesis (phospholipid metabolism) in Sulfobacillus thermosulfidooxidans DSM 9293.
